# Redox homeostasis > thiol-based redox regulation > thioredoxin activities > H-type thioredoxin

Organism: Oryza sativa Japonica Group
Source: MapMan bin assignment (MapMan store resource 541)

Genes assigned to this bin (9):
- LOC4325189 (thioredoxin H4-1-like)
- LOC4334453 (thioredoxin H2-2-like)
- LOC4337091 (thioredoxin-like protein CXXS1)
- LOC4337927 (thioredoxin H4-2-like)
- LOC4339117 (thioredoxin H5-like)
- LOC4342593 (thioredoxin H1-like)
- LOC4342618 (thioredoxin H2-1-like)
- LOC_Os09g23650
- LOC_Os12g18220

Identifier: 10.4.3.2
Parent bin: Redox homeostasis > thiol-based redox regulation > thioredoxin activities
